# Chloroalkane and chloroalkene degradation - Brevundimonas nasdae
KEGG pathway bnd00625
Organism: Brevundimonas nasdae (Prokaryotes > Bacteria > Alphaproteobacteria > Brevundimonas)
The steps and any description are KEGG's general ones. This genome's genes are matched to them by orthology.
Class: Metabolism > Xenobiotics biodegradation and metabolism

Reactions
* Formaldehyde => Formate. Formaldehyde + NAD+ + H2O <=> Formate + NADH + H+ (R00604, EC 1.2.1.46). Catalysed by glutathione-independent formaldehyde dehydrogenase: KWG56_14170.
* Chloroacetaldehyde => Chloroacetic acid. Chloroacetaldehyde + NAD+ + H2O <=> Chloroacetic acid + NADH + H+ (R05286, EC 1.2.1.3). Catalysed by aldehyde dehydrogenase (NAD+): KWG56_02530.
* trans-3-Chloro-2-propene-1-ol => trans-3-Chloroallyl aldehyde. trans-3-Chloro-2-propene-1-ol + NAD+ <=> trans-3-Chloroallyl aldehyde + NADH + H+ (R05233, EC 1.1.1.1). Catalysed by S-(hydroxymethyl)glutathione dehydrogenase / alcohol dehydrogenase: KWG56_10770, KWG56_14165; alcohol dehydrogenase, propanol-preferring: adhP (KWG56_07740).
* trans-3-Chloroallyl aldehyde => trans-3-Chloroacrylic acid. trans-3-Chloroallyl aldehyde + H2O <=> trans-3-Chloroacrylic acid + 2 H+ (R05237, EC 1.2.1.3). Catalysed by aldehyde dehydrogenase (NAD+): KWG56_02530.
* cis-3-Chloro-2-propene-1-ol => cis-3-Chloroallyl aldehyde. cis-3-Chloro-2-propene-1-ol + NAD+ <=> cis-3-Chloroallyl aldehyde + NADH + H+ (R05234, EC 1.1.1.1). Catalysed by S-(hydroxymethyl)glutathione dehydrogenase / alcohol dehydrogenase: KWG56_10770, KWG56_14165; alcohol dehydrogenase, propanol-preferring: adhP.
* cis-3-Chloroallyl aldehyde => cis-3-Chloroacrylic acid. cis-3-Chloroallyl aldehyde + H2O <=> cis-3-Chloroacrylic acid + 2 H+ (R05238, EC 1.2.1.3). Catalysed by aldehyde dehydrogenase (NAD+): KWG56_02530.
